Arginine biosynthesis in Rhodanobacter denitrificans 2APBS1

Genome GCF_000230695.2 (Gammaproteobacteria); 10 of 12 orthologous groups present.

- ArgA, N-acetylglutamate synthase (COG1246; EC 2.3.1.1): R2APBS1_RS12545 (WP_007511951.1, 166 aa)
  L-glutamate + acetyl-CoA = N-acetyl-L-glutamate + CoA + H(+)
- ArgC, N-acetyl-gamma-glutamylphosphate reductase (COG0002; EC 1.2.1.38): R2APBS1_RS05925 (WP_015447224.1, 317 aa)
  N-acetyl-L-glutamate 5-semialdehyde + phosphate + NADP(+) = N-acetyl-L-glutamyl 5-phosphate + NADPH + H(+)
- ArgD, Acetylornithine aminotransferase (COG0160; EC 2.6.1.11): R2APBS1_RS03870 (WP_007507154.1, 444 aa), R2APBS1_RS05315 (WP_007512135.1, 467 aa)
  N(2)-acetyl-L-ornithine + 2-oxoglutarate = N-acetyl-L-glutamate 5-semialdehyde + L-glutamate
- ArgD, Acetylornithine aminotransferase (COG4992; EC 2.6.1.11;EC 2.6.1.17): R2APBS1_RS01840 (WP_015446636.1, 408 aa), R2APBS1_RS05190 (WP_015447117.1, 498 aa)
  N(2)-acetyl-L-ornithine + 2-oxoglutarate = N-acetyl-L-glutamate 5-semialdehyde + L-glutamate; N-succinyl-(2S,6S)-2,6-diaminopimelate + 2-oxoglutarate = (S)-2-succinylamino-6-oxoheptanedioate + L-glutamate
- ArgE, Acetylornithine deacetylase (COG0624; EC 3.5.1.16): R2APBS1_RS03020 (WP_015446831.1, 465 aa), R2APBS1_RS03905 (WP_015446960.1, 465 aa), R2APBS1_RS05425 (WP_007513300.1, 471 aa), R2APBS1_RS05915 (WP_015447222.1, 377 aa), R2APBS1_RS13495 (WP_015448331.1, 382 aa)
  N(2)-acetyl-L-ornithine + H2O = L-ornithine + acetate
- CarA, Carbamoylphosphate synthase small subunit (COG0505; EC 6.3.5.5): R2APBS1_RS08900 (WP_015447687.1, 378 aa)
  hydrogencarbonate + L-glutamine + 2 ATP + H2O = carbamoyl phosphate + L-glutamate + 2 ADP + phosphate + 2 H(+)
- CarB, Carbamoylphosphate synthase large subunit (COG0458; EC 6.3.5.5): R2APBS1_RS08895 (WP_015447686.1, 1075 aa)
  hydrogencarbonate + L-glutamine + 2 ATP + H2O = carbamoyl phosphate + L-glutamate + 2 ADP + phosphate + 2 H(+)
- ArgF, Ornithine carbamoyltransferase (COG0078; EC 2.1.3.3): R2APBS1_RS05895 (WP_015447219.1, 335 aa)
  carbamoyl phosphate + L-ornithine = L-citrulline + phosphate + H(+)
- ArgG, Argininosuccinate synthase (COG0137; EC 6.3.4.5): R2APBS1_RS05910 (WP_007510562.1, 397 aa)
  L-citrulline + L-aspartate + ATP = 2-(N(omega)-L-arginino)succinate + AMP + diphosphate + H(+)
- ArgH, Argininosuccinate lyase (COG0165; EC 4.3.2.1): R2APBS1_RS05930 (WP_015447225.1, 431 aa)
  2-(N(omega)-L-arginino)succinate = fumarate + L-arginine
Not found in this genome: ArgJ (COG1364), ArgB (COG0548)
